Protein modification > acetylation > NatB N-terminal acetylase complex
Arabidopsis thaliana, MapMan bin assignment (PLAZA 5.0)

Identifier: 18.2.2
Parent bin: Protein modification > acetylation
Child terms with annotated genes: Protein modification > acetylation > NatB N-terminal acetylase complex > catalytic component NAA20 (1); Protein modification > acetylation > NatB N-terminal acetylase complex > auxiliary component NAA25 (1)

Protein modification > acetylation > NatB N-terminal acetylase complex > catalytic component NAA20 (1):
- AT1G03150 (Acyl-CoA N-acyltransferases (NAT) superfamily protein)

Protein modification > acetylation > NatB N-terminal acetylase complex > auxiliary component NAA25 (1):
- AT5G58450 (Tetratricopeptide repeat (TPR)-like superfamily protein)
